A KEGG organism pathway
Organism: Desulfonema magnum (Prokaryotes > Bacteria > Thermodesulfobacteriota > Desulfonema)
Derived from the reference map by orthology, which does not show that the pathway is active here.

[Genes]
- rpoB (dnm_013700): DNA-directed RNA polymerase subunit beta [K03043; EC 2.7.7.6]
- rpoC (dnm_013710): DNA-directed RNA polymerase, subunit beta' [K03046; EC 2.7.7.6]
- rpoA (dnm_014060): DNA-directed RNA polymerase subunit alpha [K03040; EC 2.7.7.6]
- rpoZ (dnm_006230): DNA-directed RNA polymerase subunit omega [K03060; EC 2.7.7.6]

Name of this pathway: RNA polymerase - Desulfonema magnum
KEGG pathway dmm03020
Class: Genetic Information Processing > Transcription
